FAD biosynthesis in Dokdonia donghaensis DSW-1

Class: Cofactor biosynthesis. Proteins placed by automatic annotation (unreviewed entries).

Sub-pathway: FAD from FMN
Step 1 of 1: FAD synthase (EC 2.7.7.2); riboflavin kinase (EC 2.7.1.26). Genes: NV36_07985 (A0A0A2GWU9)
  FMN + ATP + H(+) = FAD + diphosphate [RHEA:17237]
  riboflavin + ATP = FMN + ADP + H(+) [RHEA:14357]
